# Methane metabolism - Prevotella nigrescens
KEGG pathway pni00680
Organism: Prevotella nigrescens (Prokaryotes > Bacteria > Bacteroidota > Prevotella)
Derived from the reference map by orthology, which does not show that the pathway is active here.
Only part of this genome's gene assignments is listed here.
Class: Metabolism > Energy metabolism

Methane is metabolized principally by methanotrophs and methanogens in the global carbon cycle. Methanotrophs consume methane as the only source of carbon, while methanogens produce methane as a metabolic byproduct. Methylotrophs, which are microorganisms that can obtain energy for growth by oxidizing one-carbon compounds, such as methanol and methane, are situated between methanotrophs and methanogens. Methanogens can obtain energy for growth by converting a limited number of substrates to methane under anaerobic conditions. Three types of methanogenic pathways are known: CO2 to methane, methanol to methane, and acetate to methane. Methanogens use 2-mercaptoethanesulfonate (CoM; coenzyme M) as the terminal methyl carrier in methanogenesis and have four enzymes for CoM biosynthesis. Coenzyme B-Coenzyme M heterodisulfide reductase (Hdr), requiring for the final reaction steps of methanogenic pathway, is divided into two types: cytoplasmic HdrABC in most methanogens and membrane-bound HdrED in Methanosarcina species. In methanotrophs and methyltrophs methane is oxidized to form formaldehyde, which is at the diverging point for further oxidation to CO2 for energy source and assimilation for biosynthesis. There are three pathways that convert formaldehyde to C2 or C3 compounds: serine pathway, ribulose monophosphate pathway, and xylulose monophosphate pathway. The first two pathways are found in prokaryotes and the third is found in yeast. As a special case of methylotrophs, various amines can be used as carbon sources in trimethylamine metabolism.

Serine biosynthesis, glycerate-3P => serine (module M00020, partly present)
1) 3-Phospho-D-glycerate => 3-Phosphonooxypyruvate. Reaction R01513.
2) 3-Phosphonooxypyruvate => O-Phospho-L-serine. O-Phospho-L-serine + 2-Oxoglutarate <=> 3-Phosphonooxypyruvate + L-Glutamate (R04173, EC 2.6.1.52). Catalysed by phosphoserine aminotransferase: serC (J5A59_10945).
3) O-Phospho-L-serine => L-Serine. O-Phospho-L-serine + H2O <=> L-Serine + Orthophosphate (R00582, EC 3.1.3.3). Catalysed by phosphoserine phosphatase: serB (J5A59_09475).

Formaldehyde assimilation, ribulose monophosphate pathway (module M00345, partly present)
1) D-Ribulose 5-phosphate + Formaldehyde => D-arabino-Hex-3-ulose 6-phosphate. Reaction R05338.
2) D-arabino-Hex-3-ulose 6-phosphate => D-Fructose 6-phosphate. Reaction R05339.
3) D-Fructose 6-phosphate => D-Fructose 1,6-bisphosphate. ATP + D-Fructose 6-phosphate <=> ADP + D-Fructose 1,6-bisphosphate (R00756, EC 2.7.1.11). Catalysed by 6-phosphofructokinase 1: pfkA (J5A59_09390).
4) D-Fructose 1,6-bisphosphate <=> D-Glyceraldehyde 3-phosphate. D-Fructose 1,6-bisphosphate <=> Glycerone phosphate + D-Glyceraldehyde 3-phosphate (R01068, EC 4.1.2.13). Catalysed by fructose-bisphosphate aldolase, class II: J5A59_11660.

Further reactions
Hydroxypyruvate => D-Glycerate. D-Glycerate + NAD+ <=> Hydroxypyruvate + NADH + H+ (R01388, EC 1.1.1.29). Catalysed by glycerate dehydrogenase: J5A59_09740.
2-Phospho-D-glycerate <=> Phosphoenolpyruvate. 2-Phospho-D-glycerate <=> Phosphoenolpyruvate + H2O (R00658, EC 4.2.1.11). Catalysed by enolase 1/2/3: eno (J5A59_08345).
Acetyl phosphate <=> Acetyl-CoA. Acetyl-CoA + Orthophosphate <=> CoA + Acetyl phosphate (R00230, EC 2.3.1.8). Catalysed by phosphate acetyltransferase: pta (J5A59_03510).
